# Phytohormone action > strigolactone > perception and signal transduction

Organism: Solanum lycopersicum
Source: MapMan bin assignment (PLAZA 5.0)

Phytohormone action > strigolactone > perception and signal transduction > receptor protein (D14) (1):
LOC101259838

Phytohormone action > strigolactone > perception and signal transduction > signal transducer (MAX2) (2):
LOC101258825 Solyc07g055120.4

Phytohormone action > strigolactone > perception and signal transduction > signal modulator (SMXL) (7):
- LOC101247060 (SMAX1-LIKE protein)
- LOC101261145 (protein SMAX1-LIKE 3)
- LOC101262825 (SMAX1-like protein)
- Solyc05g055200.4
- Solyc06g051460.4
- Solyc10g082000.3
- Solyc11g006650.3

Phytohormone action > strigolactone > perception and signal transduction > signal transducer (KUF1) (3):
LOC101252431, LOC101263633, Solyc08g005930.1

Phytohormone action > strigolactone > perception and signal transduction > signal transducer (DLK2) (2):
Solyc05g018403.1, Solyc05g018413.1

Identifier: 11.9.2
Parent bin: Phytohormone action > strigolactone
Child terms with annotated genes: Phytohormone action > strigolactone > perception and signal transduction > receptor protein (D14) (1); Phytohormone action > strigolactone > perception and signal transduction > signal transducer (MAX2) (2); Phytohormone action > strigolactone > perception and signal transduction > signal modulator (SMXL) (7); Phytohormone action > strigolactone > perception and signal transduction > signal transducer (KUF1) (3); Phytohormone action > strigolactone > perception and signal transduction > signal transducer (DLK2) (2)
